Molybdopterin biosynthesis in Rhodanobacter thiooxydans

Class: Cofactor biosynthesis. Proteins placed by automatic annotation (unreviewed entries).

Member: molybdopterin synthase (EC 2.8.1.12). Genes: RHOFW104T7_03960 (A0A154QM36)
  2 [molybdopterin-synthase sulfur-carrier protein]-C-terminal-Gly-aminoethanethioate + cyclic pyranopterin phosphate + H2O = molybdopterin + 2 [molybdopterin-synthase sulfur-carrier protein]-C-terminal Gly-Gly + 2 H(+) [RHEA:26333]
Member: molybdopterin molybdotransferase (EC 2.10.1.1). Genes: RHOFW104T7_03950 (A0A154QMB4)
  adenylyl-molybdopterin + molybdate = Mo-molybdopterin + AMP + H(+) [RHEA:35047]
Member: GTP 3',8-cyclase (EC 4.1.99.22). Genes: RHOFW104T7_00770 (A0A154QDX7), moaA (RHOFW104T7_03940, A0A154QM39)
  GTP + AH2 + S-adenosyl-L-methionine = (8S)-3',8-cyclo-7,8-dihydroguanosine 5'-triphosphate + 5'-deoxyadenosine + L-methionine + A + H(+) [RHEA:49576]
Other members. Genes: RHOFW104T7_03945 (A0A154QM92)
